Peptidoglycan biosynthesis in Tianweitania sediminis

Class: Cell wall biogenesis. Proteins placed by automatic annotation (unreviewed entries).

Member: D-alanine--D-alanine ligase (EC 6.3.2.4). Genes: ddl (J5Y06_08685, A0A8J7R0C9), ddl (J5Y06_11100, A0A8J7R702)
  2 D-alanine + ATP = D-alanyl-D-alanine + ADP + phosphate + H(+) [RHEA:11224]
Member: UDP-N-acetylmuramate dehydrogenase (EC 1.3.1.98). Genes: murB (J5Y06_11105, A0A8J7R1U2)
  UDP-N-acetyl-alpha-D-muramate + NADP(+) = UDP-N-acetyl-3-O-(1-carboxyvinyl)-alpha-D-glucosamine + NADPH + H(+) [RHEA:12248]
Member: glutamate racemase (EC 5.1.1.3). Genes: murI (J5Y06_14075, A0A8J7UKK6)
  L-glutamate = D-glutamate [RHEA:12813]
Member: UDP-N-acetylmuramoyl-L-alanine--D-glutamate ligase (EC 6.3.2.9). Genes: murD (J5Y06_11125, A0A8J7R0Z0)
  UDP-N-acetyl-alpha-D-muramoyl-L-alanine + D-glutamate + ATP = UDP-N-acetyl-alpha-D-muramoyl-L-alanyl-D-glutamate + ADP + phosphate + H(+) [RHEA:16429]
Member: UDP-N-acetylglucosamine 1-carboxyvinyltransferase (EC 2.5.1.7). Genes: murA (J5Y06_07755, A0A8J7UJC7)
  phosphoenolpyruvate + UDP-N-acetyl-alpha-D-glucosamine = UDP-N-acetyl-3-O-(1-carboxyvinyl)-alpha-D-glucosamine + phosphate [RHEA:18681]
Member: UDP-N-acetylmuramate--L-alanine ligase (EC 6.3.2.8). Genes: murC (J5Y06_11110, A0A8J7UK07)
  UDP-N-acetyl-alpha-D-muramate + L-alanine + ATP = UDP-N-acetyl-alpha-D-muramoyl-L-alanine + ADP + phosphate + H(+) [RHEA:23372]
Member: UDP-N-acetylmuramoyl-L-alanyl-D-glutamate--2,6-diaminopimelate ligase (EC 6.3.2.13). Genes: murE (J5Y06_11140, A0A8J7QZW5)
  UDP-N-acetyl-alpha-D-muramoyl-L-alanyl-D-glutamate + meso-2,6-diaminopimelate + ATP = UDP-N-acetyl-alpha-D-muramoyl-L-alanyl-gamma-D-glutamyl-meso-2,6-diaminopimelate + ADP + phosphate + H(+) [RHEA:23676]
Member: peptidoglycan glycosyltransferase (EC 2.4.99.28). Genes: J5Y06_09540 (A0A8J7QZG7), J5Y06_02010 (A0A8J7QZR4), mtgA (J5Y06_04135, A0A8J7RG68), J5Y06_13490 (A0A8J7UHX5)
  [GlcNAc-(1->4)-Mur2Ac(oyl-L-Ala-gamma-D-Glu-L-Lys-D-Ala-D-Ala)](n)-di-trans,octa-cis-undecaprenyl diphosphate + beta-D-GlcNAc-(1->4)-Mur2Ac(oyl-L-Ala-gamma-D-Glu-L-Lys-D-Ala-D-Ala)-di-trans,octa-cis-undecaprenyl diphosphate = [GlcNAc-(1->4)-Mur2Ac(oyl-L-Ala-gamma-D-Glu-L-Lys-D-Ala-D-Ala)](n+1)-di-trans,octa-cis-undecaprenyl diphosphate + di-trans,octa-cis-undecaprenyl diphosphate + H(+) [RHEA:23708]
Member: UDP-N-acetylmuramoyl-tripeptide--D-alanyl-D-alanine ligase (EC 6.3.2.10). Genes: murF (J5Y06_11135, A0A8J7UHH8)
  D-alanyl-D-alanine + UDP-N-acetyl-alpha-D-muramoyl-L-alanyl-gamma-D-glutamyl-meso-2,6-diaminopimelate + ATP = UDP-N-acetyl-alpha-D-muramoyl-L-alanyl-gamma-D-glutamyl-meso-2,6-diaminopimeloyl-D-alanyl-D-alanine + ADP + phosphate + H(+) [RHEA:28374]
Member: phospho-N-acetylmuramoyl-pentapeptide-transferase (EC 2.7.8.13). Genes: mraY (J5Y06_11130, A0A8J7UIR8)
  UDP-N-acetyl-alpha-D-muramoyl-L-alanyl-gamma-D-glutamyl-meso-2,6-diaminopimeloyl-D-alanyl-D-alanine + di-trans,octa-cis-undecaprenyl phosphate = di-trans,octa-cis-undecaprenyl diphospho-N-acetyl-alpha-D-muramoyl-L-alanyl-D-glutamyl-meso-2,6-diaminopimeloyl-D-alanyl-D-alanine + UMP [RHEA:28386]
Member: undecaprenyldiphospho-muramoylpentapeptide beta-N-acetylglucosaminyltransferase (EC 2.4.1.227). Genes: murG (J5Y06_11115, A0A8J7UJU5)
  di-trans,octa-cis-undecaprenyl diphospho-N-acetyl-alpha-D-muramoyl-L-alanyl-D-glutamyl-meso-2,6-diaminopimeloyl-D-alanyl-D-alanine + UDP-N-acetyl-alpha-D-glucosamine = di-trans,octa-cis-undecaprenyl diphospho-[N-acetyl-alpha-D-glucosaminyl-(1->4)]-N-acetyl-alpha-D-muramoyl-L-alanyl-D-glutamyl-meso-2,6-diaminopimeloyl-D-alanyl-D-alanine + UDP + H(+) [RHEA:31227]
Other members. Genes: J5Y06_04610 (A0A8J7QZW0), J5Y06_16355 (A0A8J7R0G3), J5Y06_09295 (A0A8J7R227), J5Y06_09340 (A0A8J7R270), J5Y06_17800 (A0A8J7R2P8), J5Y06_17780 (A0A8J7R3U5), J5Y06_19475 (A0A8J7R4U0), J5Y06_13610 (A0A8J7R7Q8), J5Y06_05380 (A0A8J7RGM1), J5Y06_13830 (A0A8J7RJR1), J5Y06_20225 (A0A8J7RMB1), J5Y06_21850 (A0A8J7RMW9), J5Y06_22915 (A0A8J7RQW9), J5Y06_11820 (A0A8J7UHM1), J5Y06_08160 (A0A8J7UI80), J5Y06_20865 (A0A8J7UKF3), J5Y06_09400 (A0A8J7UL02), J5Y06_10460 (A0A8J7UL65), J5Y06_17785 (A0A8J7UL96), murJ (J5Y06_20845, A0A8J7ULT7)
